Organism: Marinobacter panjinensis. Proteins placed by automatic annotation (unreviewed entries).

Member: apolipoprotein N-acyltransferase (EC 2.3.1.269). Genes: lnt (FDP08_06300, A0A4U6R4B7)
  N-terminal S-1,2-diacyl-sn-glyceryl-L-cysteinyl-[lipoprotein] + a glycerophospholipid = N-acyl-S-1,2-diacyl-sn-glyceryl-L-cysteinyl-[lipoprotein] + a 2-acyl-sn-glycero-3-phospholipid + H(+) [RHEA:48228]

Pathway: lipoprotein biosynthesis (N-acyl transfer) (protein modification) in Marinobacter panjinensis.
